Glycolysis / Gluconeogenesis in Marinobacter daqiaonensis CGMCC 1 9167
Subsystem of EMBL GEMs Marinobacter daqiaonensis CGMCC 1 9167, a genome-scale metabolic model of Marinobacter daqiaonensis CGMCC 1 9167. It holds 13 reactions and 20 genes.
The model file names no subsystems; reactions are grouped by the subsystem or pathway that their identifiers have in BiGG, VMH, KEGG or MetaCyc, so a group may be only a fragment of its pathway.

- Ethanol + Nicotinamide adenine dinucleotide phosphate <=> Acetaldehyde + H+ + Nicotinamide adenine dinucleotide phosphate - reduced in the cytosol. Alcohol dehydrogenase (ethanol, NADP) (EC 1.1.1.1, 1.1.1.184, 1.1.1.2), encoded by WP_092011371.1.
- D-Glycerate 2-phosphate <=> H2O + Phosphoenolpyruvate in the cytosol. Enolase (EC 4.2.1.11), encoded by WP_092008304.1.
- ADP + H+ + Phosphoenolpyruvate => ATP + Pyruvate in the cytosol. Pyruvate kinase (EC 2.7.1.40), encoded by WP_092009099.1.
- L-Lactate + Nicotinamide adenine dinucleotide <=> H+ + Nicotinamide adenine dinucleotide - reduced + Pyruvate in the cytosol. L-lactate dehydrogenase (EC 1.1.1.27), encoded by WP_092009817.1.
- Coenzyme A + Nicotinamide adenine dinucleotide + Pyruvate => Acetyl-CoA + CO2 + Nicotinamide adenine dinucleotide - reduced in the cytosol. Pyruvate dehydrogenase (EC 2.3.1.12), encoded by (WP_092008512.1 and WP_092010439.1 and WP_092010442.1) or (WP_092009840.1 and WP_092011041.1 and WP_092012550.1) or (WP_092010439.1 and WP_092010442.1 and WP_092015671.1).
- ATP + H2O + Pyruvate => AMP + 2 H+ + Phosphoenolpyruvate + Phosphate in the cytosol. Phosphoenolpyruvate synthase (EC 2.7.9.2), encoded by WP_092009190.1.
- D-Fructose 1,6-bisphosphate <=> Dihydroxyacetone phosphate + Glyceraldehyde 3-phosphate in the cytosol. Fructose-bisphosphate aldolase (EC 4.1.2.13), encoded by WP_092010031.1.
- Dihydroxyacetone phosphate <=> Glyceraldehyde 3-phosphate in the cytosol. Triose-phosphate isomerase (EC 5.3.1.1), encoded by WP_092013453.1.
- Glyceraldehyde 3-phosphate + Nicotinamide adenine dinucleotide + Phosphate <=> 3-Phospho-D-glyceroyl phosphate + H+ + Nicotinamide adenine dinucleotide - reduced in the cytosol. Glyceraldehyde-3-phosphate dehydrogenase (EC 1.2.1.59), encoded by WP_092009235.1 or WP_092015354.1.
- 3-Phospho-D-glyceroyl phosphate + H+ + Nicotinamide adenine dinucleotide phosphate - reduced => Glyceraldehyde 3-phosphate + Nicotinamide adenine dinucleotide phosphate + Phosphate in the cytosol. Glyceraldehyde-3-phosphate dehydrogenase (NAD(P)+) (phosphorylating) (EC 1.2.1.59), encoded by WP_092015354.1.
- 3-Phospho-D-glycerate + ATP <=> 3-Phospho-D-glyceroyl phosphate + ADP in the cytosol. Phosphoglycerate kinase (EC 2.7.2.3), encoded by WP_092010033.1.
- D-Glucose 6-phosphate <=> D-Fructose 6-phosphate in the cytosol. Glucose-6-phosphate isomerase (EC 5.3.1.9), encoded by WP_092015913.1.
- D-Glycerate 2-phosphate <=> 3-Phospho-D-glycerate in the cytosol. Phosphoglycerate mutase (EC 5.4.2.12), encoded by WP_092008750.1 or WP_092010251.1.

Genes: WP_092011371.1, WP_092008304.1, WP_092010031.1, WP_092009235.1, WP_092015354.1, WP_092009817.1, WP_092008512.1, WP_092010439.1, WP_092010442.1, WP_092009840.1, WP_092011041.1, WP_092012550.1, WP_092015671.1, WP_092015913.1, WP_092010033.1, WP_092008750.1, WP_092010251.1, WP_092009190.1, WP_092009099.1, WP_092013453.1